Organism: Streptomyces griseoluteus. Proteins placed by automatic annotation (unreviewed entries).

Other members. Genes: E5082_28935 (A0A4Z1D0Y5), E5082_10915 (A0A4Z1DPY9)

Pathway: UDP-alpha-D-xylose biosynthesis (nucleotide-sugar biosynthesis) in Streptomyces griseoluteus.
